One subsystem of Minicystis-rosea (paromita98/RECONSTRUCTION-OF-GENOME-SCALE-METABOLIC-MODEL), a genome-scale metabolic model of Minicystis rosea: 16 reactions and 1 gene.

1. glycosyl hydrolase family 35 protein, EC 3.2.1.23
   H2O + Lactose-6-phosphate => Phosphate + LACT  (cytosol)
   Genes: NZ_CP016211_1_3885881_3887230

2. Lactose galactohydrolase, EC 3.2.1.23
   H2O + LACT => D-Glucose + Galactose  (cytosol)
   Genes: NZ_CP016211_1_3885881_3887230

3. Lactose galactohydrolase, EC 3.2.1.23
   H2O + LACT => Galactose + ALPHA-D-GLUCOSE  (cytosol)
   Genes: NZ_CP016211_1_3885881_3887230

4. Lactose galactohydrolase, EC 3.2.1.23
   H2O + LACT => beta D-Galactose + ALPHA-D-GLUCOSE  (cytosol)
   Genes: NZ_CP016211_1_3885881_3887230

5. Lactase, EC 3.2.1.23
   H2O + LACT => beta-D-Glucose + beta D-Galactose  (cytosol)
   Genes: NZ_CP016211_1_3885881_3887230

6. beta-D-Galactosyl-1,4-beta-D-glucosylceramide galactohydrolase, EC 3.2.1.23
   H2O + LacCer => beta D-Galactose + Glucocerebroside  (cytosol)
   Genes: NZ_CP016211_1_3885881_3887230

7. 3-Ketolactose galactohydrolase, EC 3.2.1.23
   H2O + 3-Ketolactose => beta-D-Glucose + 3-Keto-beta-D-galactose  (cytosol)
   Genes: NZ_CP016211_1_3885881_3887230

8. Gal-beta1->3GalNAc-beta1->4Gal-beta1->4Glc-beta1->1'Cer galactohydrolase, EC 3.2.1.23
   H2O + GA1 => Galactose + GA2  (cytosol)
   Genes: NZ_CP016211_1_3885881_3887230

9. glycosyl hydrolase family 35 protein, EC 3.2.1.23
   H2O + GM1 <=> Galactose + GM2  (cytosol)
   Genes: NZ_CP016211_1_3885881_3887230

10. beta-D-Galactosyl-1,4-beta-D-glucosylceramide galactohydrolase, EC 3.2.1.23
   H2O + LacCer => Galactose + Glucocerebroside  (cytosol)
   Genes: NZ_CP016211_1_3885881_3887230

11. D-Galactosyl-N-acetyl-D-galactosaminyl-(N-acetylneuraminyl)-D- galactosyl-D-glucosylceramide galactohydrolase, EC 3.2.1.23
   H2O + GM1 => Galactose + GM2  (cytosol)
   Genes: NZ_CP016211_1_3885881_3887230

12. R06099, EC 3.2.1.23
   H2O + LacCer => Glucocerebroside + alpha-D-Galactose  (cytosol)
   Genes: NZ_CP016211_1_3885881_3887230

13. D-Galactosyl-N-acetyl-D-galactosaminyl-(N-acetylneuraminyl)-D- galactosyl-D-glucosylceramide galactohydrolase, EC 3.2.1.23
   H2O + GM1 => beta D-Galactose + GM2  (cytosol)
   Genes: NZ_CP016211_1_3885881_3887230

14. D-Galactosyl-N-acetyl-D-galactosaminyl-(N-acetylneuraminyl)-D- galactosyl-D-glucosylceramide galactohydrolase, EC 3.2.1.23
   H2O + GM1 => GM2 + alpha-D-Galactose  (cytosol)
   Genes: NZ_CP016211_1_3885881_3887230

15. Gal-beta1->3GalNAc-beta1->4Gal-beta1->4Glc-beta1->1'Cer galactohydrolase, EC 3.2.1.23
   H2O + GA1 => beta D-Galactose + GA2  (cytosol)
   Genes: NZ_CP016211_1_3885881_3887230

16. Gal-beta1->3GalNAc-beta1->4Gal-beta1->4Glc-beta1->1'Cer galactohydrolase, EC 3.2.1.23
   H2O + GA1 => GA2 + alpha-D-Galactose  (cytosol)
   Genes: NZ_CP016211_1_3885881_3887230

Subsystem: xyloglucan degradation II (exoglucanase)